L-lysine degradation via saccharopine pathway in Thryothorus ludovicianus

Class: Amino-acid degradation. Proteins placed by automatic annotation (unreviewed entries).

Sub-pathway: glutaryl-CoA from L-lysine
Step 1 of 6: saccharopine dehydrogenase (NADP(+), L-lysine-forming) (EC 1.5.1.8); saccharopine dehydrogenase (NAD(+), L-glutamate-forming) (EC 1.5.1.9). Genes: Aass (THRLUD_R05096, A0A7K7Y7N4)
  L-saccharopine + NADP(+) + H2O = L-lysine + 2-oxoglutarate + NADPH + H(+) [RHEA:19373]
  L-saccharopine + NAD(+) + H2O = (S)-2-amino-6-oxohexanoate + L-glutamate + NADH + H(+) [RHEA:24520]

Not placed at a step:
Other members. Genes: Dlst (THRLUD_R04667, A0A7K7Z4U7)
